Gut microbiome atlas model msp_1890: Pentose phosphate pathway
Organism: unclassified Anaeroplasmataceae (metagenomic species pangenome msp_1890)
12 reactions.
The model file names no subsystems; reactions are grouped by the subsystem or pathway that their identifiers have in BiGG, VMH, KEGG or MetaCyc, so a group may be only a fragment of its pathway.

1. ATP:D-ribose 5-phosphotransferase (rxn00772), EC 2.7.1.15
   ATP + D-Ribose → ADP + ribose-5-phosphate  (cytosol)

2. ATP:D-ribose-5-phosphate pyrophosphotransferase (rxn00770), EC 2.7.6.1
   ATP + ribose-5-phosphate → AMP + PRPP  (cytosol)

3. D-Ribose-5-phosphate ketol-isomerase (rxn00777), EC 5.3.1.6
   ribose-5-phosphate ⇌ D-Ribulose5-phosphate  (cytosol)

4. D-Ribulose-5-phosphate 3-epimerase (rxn01116), EC 5.1.3.1
   D-Ribulose5-phosphate ⇌ D-Xylulose5-phosphate  (cytosol)

5. D-Ribose 1,5-phosphomutase (rxn00778), EC 5.4.2.2, 5.4.2.7
   Ribose 1-phosphate ⇌ ribose-5-phosphate  (cytosol)

6. beta-D-Glucose:NAD+ 1-oxoreductase (rxn01108), EC 1.1.1.47
   NAD + beta-D-Glucose ⇌ NADH + H+ + Gluconolactone  (cytosol)

7. beta-D-Glucose:NADP+ 1-oxoreductase (rxn01109), EC 1.1.1.47
   NADP + beta-D-Glucose ⇌ NADPH + H+ + Gluconolactone  (cytosol)

8. ATP:2-dehydro-3-deoxy-D-gluconate 6-phosphotransferase (rxn01123), EC 2.7.1.45
   ATP + 2-keto-3-deoxygluconate → ADP + 2-Keto-3-deoxy-6-phosphogluconate  (cytosol)

9. Sedoheptulose-7-phosphate:D-glyceraldehyde-3-phosphate (rxn01200), EC 2.2.1.1
   Glyceraldehyde3-phosphate + Sedoheptulose7-phosphate → ribose-5-phosphate + D-Xylulose5-phosphate  (cytosol)

10. 2-Deoxy-D-ribose 1-phosphate 1,5-phosphomutase (rxn01986), EC 5.4.2.7
   deoxyribose-1-phosphate ⇌ deoxyribose-5-phosphate  (cytosol)

11. Deoxyribokinase (rxn01987), EC 2.7.1.15
   ADP + deoxyribose-5-phosphate ⇌ ATP + Thyminose  (cytosol)

12. glycerate kinase (rxn08647), EC 2.7.1.31
   ATP + Glycerate → ADP + 2-Phospho-D-glycerate  (cytosol)